One subsystem of EMBL GEMs Janthinobacterium agaricidamnosum NBRC 102515 DSM 9628, a genome-scale metabolic model of Janthinobacterium agaricidamnosum NBRC 102515 DSM 9628: 14 reactions and 19 genes.
The model file names no subsystems; reactions are grouped by the subsystem or pathway that their identifiers have in BiGG, VMH, KEGG or MetaCyc, so a group may be only a fragment of its pathway.

1. Alkaline phosphatase  Dihydroneopterin, EC 3.1.3.1
   2-Amino-4-hydroxy-6-(erythro-1,2,3-trihydroxypropyl)dihydropteridine triphosphate + 3 H2O → Dihydroneopterin + 2 H+ + 3 Phosphate  (cytosol)
   Genes: WP_038496359.1 or WP_038496362.1

2. Glycolaldehyde dehydrogenase, EC 1.2.1.21
   Glycolaldehyde + H2O + NAD+ → Glycolate + 2 H+ + NADH  (cytosol)
   Genes: WP_038496000.1 or WP_051780664.1 or WP_081905300.1 or WP_081905544.1

3. 2-amino-4-hydroxy-6-hydroxymethyldihydropteridine diphosphokinase
   ATP + 2 Amino 4 hydroxy 6 hydroxymethyl 7 8 dihydropteridine → AMP + H+ + 2 Amino 4 hydroxy 6 hydroxymethyl 7 8 dihydropteridine diphosphate  (cytosol)
   Genes: WP_051780184.1

4. Dihydropteroate synthase, EC 2.5.1.15
   4-Aminobenzoate + 2 Amino 4 hydroxy 6 hydroxymethyl 7 8 dihydropteridine diphosphate → Dihydropteroate + Diphosphate  (cytosol)
   Genes: WP_038493458.1 or WP_051780184.1

5. Dihydrofolate reductase
   7,8-Dihydrofolate + NADP+ ⇌ NADPH + Folate  (cytosol)
   Genes: WP_038491778.1

6. Folate reductase, EC 1.5.1.3
   NADPH + Folate → 7,8-Dihydrofolate + NADP+  (cytosol)
   Genes: WP_038491778.1

7. Aminomethyltransferase, EC 2.1.2.10
   5-Formyltetrahydrofolate + H+ → H2O + 5,10-Methenyltetrahydrofolate  (cytosol)
   Genes: WP_081905547.1

8. Methenyltetrahydrofolate cyclohydrolase, EC 3.5.4.9
   H2O + 5,10-Methenyltetrahydrofolate ⇌ 10-Formyltetrahydrofolate + H+  (cytosol)
   Genes: WP_038489473.1

9. Formyltetrahydrofolate deformylase, EC 3.5.1.10
   10-Formyltetrahydrofolate + H2O → Formate + H+ + 5,6,7,8-Tetrahydrofolate  (cytosol)
   Genes: WP_038498928.1 or WP_081905245.1

10. Glycine Cleavage System, EC 2.1.2.10
   Glycine + NAD+ + 5,6,7,8-Tetrahydrofolate → CO2 + 5,10-Methylenetetrahydrofolate + NADH + Ammonium  (cytosol)
   Genes: WP_038489482.1 and WP_038492974.1 and WP_038492976.1 and WP_038492978.1

11. Methylenetetrahydrofolate dehydrogenase (NADP), EC 1.5.1.5
   5,10-Methylenetetrahydrofolate + NADP+ ⇌ 5,10-Methenyltetrahydrofolate + NADPH  (cytosol)
   Genes: WP_038489473.1

12. Tetrahydrofolate aminomethyltransferase, EC 2.1.2.10
   H2O + 5,10-Methenyltetrahydrofolate → 5-Formyltetrahydrofolate + H+  (cytosol)
   Genes: WP_038494760.1

13. 5 formethyltetrahydrofolate cyclo ligase, EC 6.3.3.2
   5-Formyltetrahydrofolate + ATP → ADP + 5,10-Methenyltetrahydrofolate + Phosphate  (cytosol)
   Genes: WP_081905547.1

14. 5 10 methylenetetrahydrofolatereductase  NADPH, EC 1.5.1.20
   2 H+ + 5,10-Methylenetetrahydrofolate + NADPH → 5-Methyltetrahydrofolate + NADP+  (cytosol)
   Genes: WP_038497224.1

Genes: WP_038496359.1, WP_038496362.1, WP_038491778.1, WP_038493458.1, WP_051780184.1, WP_081905547.1, WP_038498928.1, WP_081905245.1, WP_038496000.1, WP_051780664.1, WP_081905300.1, WP_081905544.1, WP_038489482.1, WP_038492974.1, WP_038492976.1, WP_038492978.1, WP_038489473.1, WP_038497224.1, WP_038494760.1

Subsystem: Folate Metabolism